Phosphatidylinositol phosphate biosynthesis in Tessaracoccus aquimaris

Class: Phospholipid metabolism. Proteins placed by automatic annotation (unreviewed entries).

Member. Genes: BW730_17985 (A0A1Q2CTP1)
  a CDP-1,2-diacyl-sn-glycerol + 1D-myo-inositol 3-phosphate = a 1,2-diacyl-sn-glycero-3-phospho-(1D-myo-inositol-3-phosphate) + CMP + H(+) [RHEA:60504]
  1,2-di-(9Z-octadecenoyl)-sn-glycero-3-cytidine-5'-diphosphate + 1D-myo-inositol 3-phosphate = 1,2-di-(9Z-octadecenoyl)-sn-glycero-3-phospho-(1D-myo-inositol-3-phosphate) + CMP + H(+) [RHEA:61216]
